Threonine biosynthesis in Richelia sinica FACHB-800 FACHB 800

Genome GCF_019056575.1 (Cyanobacteriota); 2 of 3 orthologous groups present.

- ThrB, Homoserine kinase (COG0083; EC 2.7.1.39): B6N60_RS03405 (WP_190601212.1, 304 aa)
- ThrC, Threonine synthase (COG0498; EC 4.2.3.1): B6N60_RS00615 (WP_190604824.1, 441 aa), B6N60_RS09545 (WP_190607856.1, 363 aa)
Not found in this genome: SrkA (COG2334)
